(R)-mevalonate degradation in Snuella sedimenti

Class: Metabolic intermediate metabolism. Proteins placed by automatic annotation (unreviewed entries).

Sub-pathway: (S)-3-hydroxy-3-methylglutaryl-CoA from (R)-mevalonate
Step 1 of 1: hydroxymethylglutaryl-CoA reductase (EC 1.1.1.88). Genes: JF259_00165 (A0A8J7J1V7)
  (R)-mevalonate + 2 NAD(+) + CoA = (3S)-3-hydroxy-3-methylglutaryl-CoA + 2 NADH + 2 H(+) [RHEA:14833]
